One subsystem of Minicystis-rosea (paromita98/RECONSTRUCTION-OF-GENOME-SCALE-METABOLIC-MODEL), a genome-scale metabolic model of Minicystis rosea: 3 reactions.

1. Phosphoenolpyruvate 2,3-phosphonomutase, EC 5.4.2.9
   Phosphoenolpyruvate <-> 3-Phosphonopyruvate  (cytosol)

2. 3-phosphonopyruvate carboxy-lyase, EC 4.1.1.82
   2 H+ + 3-Phosphonopyruvate -> CO2 + Phosphonoacetaldehyde  (cytosol)

3. (2-Aminoethyl)phosphonate:pyruvate aminotransferase, EC 2.6.1.37
   Pyruvate + Ciliatine <-> L-Alanine + Phosphonoacetaldehyde  (cytosol)

Subsystem: 2-aminoethylphosphonate biosynthesis